Carbohydrate metabolism > starch metabolism > granule initiation > initiation factor (PTST2)
Erigeron canadensis, MapMan bin assignment (PLAZA 5.0)

Identifier: 3.2.1.1
Parent bin: Carbohydrate metabolism > starch metabolism > granule initiation

Genes assigned to this bin (1):
- ECA234G1124
